Organism: Oropetium thomaeum
Source: MapMan bin assignment (PLAZA 5.0)

Genes assigned to this bin (4):
Ot_Chr2_g06234, Ot_Chr2_gn32184, Ot_Chr4_g19721, Ot_Un97_gn41170

MapMan bin: Protein biosynthesis > ribosome biogenesis > large ribosomal subunit (LSU) > LSU processome > pre-60S ribosomal subunit nuclear assembly > assembly factor (EBP2)
Identifier: 17.1.2.2.1.5
Parent bin: Protein biosynthesis > ribosome biogenesis > large ribosomal subunit (LSU) > LSU processome > pre-60S ribosomal subunit nuclear assembly
